UMP biosynthesis via de novo pathway in Mangrovimonas yunxiaonensis

Class: Pyrimidine metabolism. Proteins placed by automatic annotation (unreviewed entries).

Sub-pathway: (S)-dihydroorotate from bicarbonate
Step 1 of 3: carbamoyl-phosphate synthase (glutamine-hydrolyzing) (EC 6.3.5.5); glutaminase (EC 3.5.1.2). Genes: carA (IA57_08405, A0A084TIF8)
  hydrogencarbonate + L-glutamine + 2 ATP + H2O = carbamoyl phosphate + L-glutamate + 2 ADP + phosphate + 2 H(+) [RHEA:18633]
  L-glutamine + H2O = L-glutamate + NH4(+) [RHEA:15889]
Step 2 of 3: aspartate carbamoyltransferase (EC 2.1.3.2). Genes: pyrB (IA57_00050, A0A084TMY6)
  carbamoyl phosphate + L-aspartate = N-carbamoyl-L-aspartate + phosphate + H(+) [RHEA:20013]

Sub-pathway: orotate from (S)-dihydroorotate (quinone route)
Step 1 of 1: dihydroorotate dehydrogenase (quinone) (EC 1.3.5.2). Genes: pyrD (IA57_10025, A0A084TJ94)
  (S)-dihydroorotate + a quinone = orotate + a quinol [RHEA:30187]

Sub-pathway: UMP from orotate
Step 1 of 2: orotate phosphoribosyltransferase (EC 2.4.2.10). Genes: pyrE (IA57_09165, A0A084TIU2)
  orotidine 5'-phosphate + diphosphate = orotate + 5-phospho-alpha-D-ribose 1-diphosphate [RHEA:10380]
Step 2 of 2: orotidine-5'-phosphate decarboxylase (EC 4.1.1.23). Genes: pyrF (IA57_08935, A0A084TIQ0)
  orotidine 5'-phosphate + H(+) = UMP + CO2 [RHEA:11596]
